Methylglyoxal degradation in Nitrincola tapanii

Class: Secondary metabolite metabolism. Proteins placed by automatic annotation (unreviewed entries).

Sub-pathway: (R)-lactate from methylglyoxal
Step 1 of 2: lactoylglutathione lyase (EC 4.4.1.5). Genes: gloA (E1H14_07885, A0A5A9W1X1)
  (R)-S-lactoylglutathione = methylglyoxal + glutathione [RHEA:19069]
Step 2 of 2: hydroxyacylglutathione hydrolase (EC 3.1.2.6). Genes: gloB (E1H14_04695, A0A5A9W3F9)
  an S-(2-hydroxyacyl)glutathione + H2O = a 2-hydroxy carboxylate + glutathione + H(+) [RHEA:21864]
